L-tyrosine biosynthesis in Fusarium heterosporum

Class: Amino-acid biosynthesis. Proteins placed by automatic annotation (unreviewed entries).

Sub-pathway: (4-hydroxyphenyl)pyruvate from prephenate (NADP(+) route)
Step 1 of 1: prephenate dehydrogenase (NADP(+)) (EC 1.3.1.13). Genes: FHETE_6275 (A0A8H5WNI7)
  prephenate + NADP(+) = 3-(4-hydroxyphenyl)pyruvate + CO2 + NADPH [RHEA:21640]
